Lipoic acid metabolism in Pyrobaculum arsenaticum (strain DSM 13514 / JCM 11321)
Subsystem of Path2Models BMID000000141621, a genome-scale metabolic model of Pyrobaculum arsenaticum (strain DSM 13514 / JCM 11321). It holds 4 reactions and 2 genes.
The model assigns no subsystems; reactions are grouped by the KEGG pathway of their KEGG reaction, so a group may be only a fragment of its pathway. Arrows are two-way because the pipeline did not curate directions.

1. protein N6-(octanoyl)lysine:sulfur sulfurtransferase (MNXR60506_i), EC 2.8.1.8
   2 5'-deoxyadenosine + 2 L-methionine zwitterion + a [lipoyl-carrier protein] N6-lipoyl-L-lysine <-> 2 S-adenosyl-L-methionine + Protein N6-(octanoyl)lysine + 2 a sulfur acceptor  (intracellular)
   Genes: lipA [Pars_1184]

2. octanoyl-[acp]:protein N6-octanoyltransferase (MNXR48828_i), EC 2.3.1.181
   apoprotein + octanoyl-[acyl-carrier protein] <-> Protein N6-(octanoyl)lysine + holo-[acyl-carrier protein]  (intracellular)
   Genes: lipB [Pars_1183]

3. lipoyl-[acp]:protein N6-lipoyltransferase (MNXR60508_i), EC 2.3.1.181
   holo-[acyl-carrier protein] + a [lipoyl-carrier protein] N6-lipoyl-L-lysine <-> Lipoyl-[acp] + apoprotein  (intracellular)
   Genes: lipB [Pars_1183]

4. octanoyl-[acp]:sulfur sulfurtransferase (MNXR60507_i), EC 2.8.1.8
   2 5'-deoxyadenosine + 2 L-methionine zwitterion + Lipoyl-[acp] <-> 2 S-adenosyl-L-methionine + 2 a sulfur acceptor + octanoyl-[acyl-carrier protein]  (intracellular)
   Genes: lipA [Pars_1184]